# Terpenoid backbone biosynthesis - Actinotignum urinale
KEGG pathway auu00900
Organism: Actinotignum urinale (Prokaryotes > Bacteria > Actinomycetota > Actinotignum)
Derived from the reference map by orthology, which does not show that the pathway is active here.
Only part of this genome's gene assignments is listed here.
Class: Metabolism > Metabolism of terpenoids and polyketides

[C5 isoprenoid biosynthesis, mevalonate pathway (module M00095, complete in this genome)]
1. Acetyl-CoA <=> Acetoacetyl-CoA. 2 Acetyl-CoA <=> CoA + Acetoacetyl-CoA (R00238, EC 2.3.1.9). Catalysed by acetyl-CoA C-acetyltransferase: CJ184_000400.
2. Acetoacetyl-CoA + Acetyl-CoA => (S)-3-Hydroxy-3-methylglutaryl-CoA. (S)-3-Hydroxy-3-methylglutaryl-CoA + CoA <=> Acetyl-CoA + H2O + Acetoacetyl-CoA (R01978, EC 2.3.3.10). Catalysed by hydroxymethylglutaryl-CoA synthase: CJ184_004540.
3. (S)-3-Hydroxy-3-methylglutaryl-CoA => (R)-Mevalonate. (R)-Mevalonate + CoA + 2 NADP+ <=> (S)-3-Hydroxy-3-methylglutaryl-CoA + 2 NADPH + 2 H+ (R02082, EC 1.1.1.34). Catalysed by hydroxymethylglutaryl-CoA reductase (NADPH): CJ184_004535.
4. (R)-Mevalonate => (R)-5-Phosphomevalonate. ATP + (R)-Mevalonate <=> ADP + (R)-5-Phosphomevalonate (R02245, EC 2.7.1.36). Catalysed by mevalonate kinase: mvk (CJ184_004510).
5. (R)-5-Phosphomevalonate => (R)-5-Diphosphomevalonate. ATP + (R)-5-Phosphomevalonate <=> ADP + (R)-5-Diphosphomevalonate (R03245, EC 2.7.4.2). Catalysed by phosphomevalonate kinase: CJ184_004525.
6. (R)-5-Diphosphomevalonate => Isopentenyl diphosphate. ATP + (R)-5-Diphosphomevalonate <=> ADP + Orthophosphate + Isopentenyl diphosphate + CO2 (R01121, EC 4.1.1.33). Catalysed by diphosphomevalonate decarboxylase: mvaD (CJ184_004515).
7. Isopentenyl diphosphate <=> Dimethylallyl diphosphate (R01123, EC 5.3.3.2). Catalysed by isopentenyl-diphosphate Delta-isomerase: fni (CJ184_004530).

[C10-C20 isoprenoid biosynthesis, bacteria (module M00364, complete in this genome)]
1. Dimethylallyl diphosphate + Isopentenyl diphosphate => Geranyl diphosphate. Dimethylallyl diphosphate + Isopentenyl diphosphate <=> Diphosphate + Geranyl diphosphate (R01658, EC 2.5.1.1). Catalysed by geranylgeranyl diphosphate synthase, type I: CJ184_000040.
2. Geranyl diphosphate + Isopentenyl diphosphate => trans,trans-Farnesyl diphosphate. Geranyl diphosphate + Isopentenyl diphosphate <=> Diphosphate + trans,trans-Farnesyl diphosphate (R02003, EC 2.5.1.10). Catalysed by geranylgeranyl diphosphate synthase, type I: CJ184_000040.
3. trans,trans-Farnesyl diphosphate + Isopentenyl diphosphate => Geranylgeranyl diphosphate. trans,trans-Farnesyl diphosphate + Isopentenyl diphosphate <=> Diphosphate + Geranylgeranyl diphosphate (R02061, EC 2.5.1.29). Catalysed by geranylgeranyl diphosphate synthase, type I: CJ184_000040.

[Further reactions]
* Geranyl diphosphate + Isopentenyl diphosphate => 2-cis,6-trans-Farnesyl diphosphate. Geranyl diphosphate + Isopentenyl diphosphate <=> 2-cis,6-trans-Farnesyl diphosphate + Diphosphate (R08528, EC 2.5.1.68). Catalysed by short-chain Z-isoprenyl diphosphate synthase: CJ184_004355.
* trans,trans-Farnesyl diphosphate => di-trans,poly-cis-Undecaprenyl diphosphate. trans,trans-Farnesyl diphosphate + 8 Isopentenyl diphosphate <=> di-trans,poly-cis-Undecaprenyl diphosphate + 8 Diphosphate (R06447, EC 2.5.1.31). Catalysed by undecaprenyl diphosphate synthase: uppS (CJ184_006675).

[Modules complete in this genome]
* C10-C20 isoprenoid biosynthesis, bacteria (M00364)
* C10-C20 isoprenoid biosynthesis, archaea (M00365)
* C5 isoprenoid biosynthesis, mevalonate pathway (M00095)
